Organism: Candidatus Protochlamydia naegleriophila KNic, genome GCF_001499655.1 (Chlamydiota); 5 of 5 orthologous groups of one pathway present.

- GcvP1, Glycine cleavage system protein P (pyridoxal-binding), N-terminal domain (COG0403; EC 1.4.4.2): PNK_RS10090 (WP_059061849.1, 446 aa)
  N(6)-[(R)-lipoyl]-L-lysyl-[glycine-cleavage complex H protein] + glycine + H(+) = N(6)-[(R)-S(8)-aminomethyldihydrolipoyl]-L-lysyl-[glycine-cleavage complex H protein] + CO2
- GcvP2, Glycine cleavage system protein P (pyridoxal-binding), C-terminal domain (COG1003; EC 1.4.4.2): PNK_RS10085 (WP_079992958.1, 479 aa)
  N(6)-[(R)-lipoyl]-L-lysyl-[glycine-cleavage complex H protein] + glycine + H(+) = N(6)-[(R)-S(8)-aminomethyldihydrolipoyl]-L-lysyl-[glycine-cleavage complex H protein] + CO2
- GcvT, Glycine cleavage system protein T (aminomethyltransferase) (COG0404; EC 2.1.2.10): PNK_RS10100 (WP_059061850.1, 359 aa)
  N(6)-[(R)-S(8)-aminomethyldihydrolipoyl]-L-lysyl-[protein] + (6S)-5,6,7,8-tetrahydrofolate = N(6)-[(R)-dihydrolipoyl]-L-lysyl-[protein] + (6R)-5,10-methylene-5,6,7,8-tetrahydrofolate + NH4(+)
- GcvH, Glycine cleavage system protein H (lipoate-binding) (COG0509): PNK_RS10095 (WP_032123848.1, 122 aa)
- Lpd, Dihydrolipoyl dehydrogenase (COG1249; EC 1.8.1.4): PNK_RS00715 (WP_059059671.1, 469 aa), PNK_RS03920 (WP_059060428.1, 465 aa), PNK_RS06870 (WP_051981997.1, 465 aa)
  N(6)-[(R)-dihydrolipoyl]-L-lysyl-[protein] + NAD(+) = N(6)-[(R)-lipoyl]-L-lysyl-[protein] + NADH + H(+)

Pathway or system: Glycine cleavage.
